DUMP biosynthesis in Alaudala cheleensis

Class: Pyrimidine metabolism. Proteins placed by automatic annotation (unreviewed entries).

Sub-pathway: dUMP from dCTP (dUTP route)
Step 2 of 2: dUTP diphosphatase (EC 3.6.1.23). Genes: Dut (ALACHE_R01804, A0A7L2BGX9)
  dUTP + H2O = dUMP + diphosphate + H(+) [RHEA:10248]
